PlantSEED subsystem: Respiratory complex II (succinate dehydrogenase)

Organism: Volvox carteri. PlantSEED functional roles with their genes and reactions; genes were assigned by protein similarity to curated Arabidopsis enzymes.

Succinate dehydrogenase (ubiquinone) flavoprotein subunit SDH1/SDHA (EC 1.3.5.1)
  genes: Vocar20010652m
  Succinate + Ubiquinone-8 => Fumarate + Ubiquinol-8
Succinate dehydrogenase (ubiquinone) iron-sulfur subunit SDH2/SDHB (EC 1.3.5.1)
  genes: Vocar20002467m
  Succinate + Ubiquinone-8 => Fumarate + Ubiquinol-8

Class: Energy

MetaCyc pathways covered: aerobic respiration I (cytochrome c); aerobic respiration III (alternative oxidase pathway)